Sec pathway in Terrihabitans soli IZ6

Genome GCF_014191545.1 (Alphaproteobacteria); 7 of 9 orthologous groups present.

- SecA, Preprotein translocase subunit SecA (COG0653): IZ6_RS02260 (WP_222876406.1, 931 aa)
- SecB, Preprotein translocase subunit SecB (COG1952): IZ6_RS00275 (WP_222876046.1, 163 aa)
- SecE, Preprotein translocase subunit SecE (COG0690): IZ6_RS09835 (WP_222874889.1, 65 aa)
- SecY, Preprotein translocase subunit SecY (COG0201): IZ6_RS09660 (WP_222874855.1, 444 aa)
- Srp, Signal recognition particle GTPase Srp/Ffh (COG0541): IZ6_RS01020 (WP_222876178.1, 503 aa)
- FtsY, Signal recognition particle GTPase FtsY (COG0552): IZ6_RS01045 (WP_222876183.1, 372 aa)
- YidC, Membrane protein insertase Oxa1/YidC/SpoIIIJ (COG0706): IZ6_RS13725 (WP_222875605.1, 606 aa)
Not found in this genome: SecG (COG1314), Oxa1 (COG1422)
